Organism: Phaseolus vulgaris
Source: CommonbeanCyc enzyme list, placed on PMN pathways by enzyme name (computationally predicted pathway/genome database)

Reaction steps:
1. 2 glutathione + an oxidized glutaredoxin => glutathione disulfide + a reduced glutaredoxin (EC 1.8.4; spontaneous)
2. a protein with a disulfide bond + a reduced glutaredoxin => a protein with reduced L-cysteine residues + an oxidized glutaredoxin (EC 1.8.4)
   enzyme: glutaredoxin, encoded by Phvul.010G075900, Phvul.003G007200

Genes (2): Phvul.010G075900, Phvul.003G007200

Pathway name: glutathione-glutaredoxin redox reactions

Identifier: GLUT-REDOX-PWY
Pathway class: Reductant Biosynthesis
Evidence in the reference record: experimental

Summary (from the reference record of this pathway):
General background Thiols play several major roles in the cell; they help maintain the redox balance, keep a reduced environment, fight reactive oxygen and nitrogen species, and they are involved in the detoxification of many other toxins and stress-inducing factors (see glutathione-mediated detoxification ). In most organisms, the major thiol is the tripeptide glutathione (γ-Glu-Cys-Gly, known as GSH). Most of the glutathione pool is kept in its reduced form. For example, in E. coli, the ratio of reduced to oxidized glutathione is 200:1[PMID 11544348]. The functionality of GSH largely depends on its being in a reduced form. About this pathway Oxidative damage to proteins often results in the formation of mixed disulfides within the polypetides. A primary defense against this damage is mediated by the action of GSH-dependent thiol-disulfide oxidoreductases, also called thioltransferases and best known as glutaredoxins (Grx). These proteins reduce the protein disulfide groups back to their native form [PMID 9571241]. Functional glutaredoxins have been identified in poplar. In vitro assays have confirmed the ability of at least one poplar Grx to can transfer electrons to selected enzymes [PMID 12626113] and GSH and glutathione reductase are added to these reactions to maintain a pool of reduced glutaredoxin [PMID 14675753]. The glutaredoxins, which are oxidized during this process, are reduced back to active form with electrons that are donated by reduced GSH molecules. In this reaction, two molecules of the reduced form GSH are oxidized, condensing into the single molecule glutathione disulfide. The disulfide is reduced back into two individual GSH molecules by the action of the enzyme glutathione reductase. Protein structure determination experiments provide evidence that poplar Grx binds to GSH [PMID 12777768, 17460036]. Another redox cycle involving glutathione, which is found in eukaryotic organisms, is described in glutathione-peroxide redox reactions.
